# FHA

Organism: Glycine max
Source: PlantGSEA

FHA Transcription Factor Gene Family

Genes (33):
Glyma10g35930, Glyma02g08210, Glyma16g24410, Glyma20g31660, Glyma06g02980, Glyma04g37110, Glyma04g06820, Glyma01g45030, Glyma02g05750, Glyma02g40590, Glyma08g28150, Glyma11g00630, Glyma20g05520, Glyma18g45400, Glyma18g12100, Glyma08g00870, Glyma14g07180, Glyma09g40440, Glyma14g38900, Glyma09g15300, Glyma18g51170, Glyma17g20020, Glyma11g05960, Glyma15g02880, Glyma13g24280,
Glyma04g02970, Glyma16g27290, Glyma07g32270, Glyma18g33540, Glyma17g31620, Glyma09g01840, Glyma08g46260, Glyma15g12800
